MapMan bin: Cell division > cytokinesis > cell-plate formation > SNARE cell-plate vesicle fusion complex > Qa-SNARE component KNOLLE
Species: Cucumis sativus
Database: MapMan bin assignment (MapMan store resource 536)
Identifier: 13.4.2.3.1
Parent bin: Cell division > cytokinesis > cell-plate formation > SNARE cell-plate vesicle fusion complex

Genes assigned to this bin (1):
- csav3_4g013350
